DTMP biosynthesis via salvage pathway in Camarhynchus parvulus

Class: Pyrimidine metabolism. Proteins placed by automatic annotation (unreviewed entries).

Sub-pathway: dTMP from thymine
Step 1 of 2: thymidine phosphorylase (EC 2.4.2.4); pyrimidine-nucleoside phosphorylase (EC 2.4.2.2). Genes: ENSCPVG00000014382.2 (A0A8C3NG95)
  thymidine + phosphate = 2-deoxy-alpha-D-ribose 1-phosphate + thymine [RHEA:16037]
